Streptomycin biosynthesis - Amycolatopsis coloradensis
KEGG pathway acor00521
Organism: Amycolatopsis coloradensis (Prokaryotes > Bacteria > Actinomycetota > Amycolatopsis)
Projected from a reference pathway through KEGG orthologs, so not all of it need apply to this organism.
Only part of this genome's gene assignments is listed here.
Class: Metabolism > Biosynthesis of other secondary metabolites

Streptomycin is an aminocyclitol-aminoglycoside antibiotic produced by Streptomyces griseus. Streptomycin consists of aminocyclitol (streptidine), 6-deoxyhexose (streptose), and N-methyl-L-glucosamine moieties, which are formed by independent biosynthetic pathways. All of the moieties are derived from D-glucose. The streptidine moiety is synthesized via myo-inositol, which is then oxidized at C-1 and transaminated to give scyllo-inosamine. After phosphorylation, the compound is transamidinated by arginine. The same procedure is repeated at the C-3 position. The streptose moiety is made from D-glucose via a dTDP-glucose pathway. The exact biosynthetic route for the N-methyl-L-glucosamine moiety is unknown, though the biosynthetic gene cluster have been proposed.

dTDP-L-Rha biosynthesis, Glc-1P => dTDP-L-Rha (module M00793, complete in this genome):
1. D-Glucose 1-phosphate => dTDP-glucose. dTTP + D-Glucose 1-phosphate <=> Diphosphate + dTDP-glucose (R02328, EC 2.7.7.24). Catalysed by glucose-1-phosphate thymidylyltransferase: rfbA (LCL61_41815).
2. dTDP-glucose => dTDP-4-oxo-6-deoxy-D-glucose. dTDP-glucose <=> dTDP-4-oxo-6-deoxy-D-glucose + H2O (R06513, EC 4.2.1.46). Catalysed by dTDP-glucose 4,6-dehydratase: LCL61_28150, rfbB (LCL61_39770).
3. dTDP-4-oxo-6-deoxy-D-glucose => dTDP-4-dehydro-beta-L-rhamnose. Reaction R06514.
4. dTDP-4-dehydro-beta-L-rhamnose => dTDP-L-rhamnose. dTDP-L-rhamnose + NADP+ <=> dTDP-4-dehydro-beta-L-rhamnose + NADPH + H+ (R02777, EC 1.1.1.133). Catalysed by dTDP-4-dehydrorhamnose reductase: rfbD (LCL61_39765).

Further reactions:
D-Glucose => D-Glucose 6-phosphate. ATP + D-Glucose <=> ADP + D-Glucose 6-phosphate (R00299, EC 2.7.1.2). Catalysed by glucokinase: LCL61_32395.

Modules complete in this genome:
dTDP-L-Rha biosynthesis, Glc-1P => dTDP-L-Rha (M00793)
